A KEGG organism pathway
Organism: Nocardioides daphniae (Prokaryotes > Bacteria > Actinomycetota > Nocardioides)
Genes are placed on KEGG's reference pathway by orthology. The organism may not use every step.

Reactions:
- 3'-Phosphoadenylyl sulfate => Sulfite. Thioredoxin + 3'-Phosphoadenylyl sulfate <=> Thioredoxin disulfide + Sulfite + Adenosine 3',5'-bisphosphate (R02021, EC 1.8.4.8). Catalysed by phosphoadenosine phosphosulfate reductase: E2C04_10210.
- Thiosulfate => Tetrathionate. 2 Thiosulfate + Decylubiquinone <=> Tetrathionate + Decylubiquinol (R07177, EC 1.8.5.2). Catalysed by thiosulfate dehydrogenase (quinone) large subunit: E2C04_10160.
- 3'-Phosphoadenylyl sulfate => Adenylyl sulfate. 3'-Phosphoadenylyl sulfate + H2O <=> Adenylyl sulfate + Orthophosphate (R00508, EC 3.1.3.7). Catalysed by 3'(2'), 5'-bisphosphate nucleotidase: E2C04_03915.
- O-Succinyl-L-homoserine + Hydrogen sulfide => Succinate + L-Homocysteine. O-Succinyl-L-homoserine + Hydrogen sulfide <=> L-Homocysteine + Succinate (R01288, EC 2.5.1.48, 2.5.1.-). Catalysed by cystathionine gamma-synthase: E2C04_04080; O-succinylhomoserine sulfhydrylase: metZ (E2C04_06320).
- Thiosulfate => Sulfite. Thiosulfate + Cyanide ion <=> Sulfite + Thiocyanate (R01931, EC 2.8.1.1). Catalysed by thiosulfate/3-mercaptopyruvate sulfurtransferase: E2C04_02665.
- Alkanesulfonate => Sulfite. Alkanesulfonate + Reduced FMN + Oxygen <=> Aldehyde + FMN + Sulfite + H2O (R07210, EC 1.14.14.5). Catalysed by FMN reductase: E2C04_03695, E2C04_08885; alkanesulfonate monooxygenase: E2C04_03690.
- Dimethyl sulfone => Methanesulfonic acid. Dimethyl sulfone + 2 Reduced FMN + 2 Oxygen <=> Methanesulfonic acid + Formaldehyde + 2 FMN + 2 H2O (R10203, EC 1.14.14.35). Catalysed by dimethylsulfone monooxygenase: sfnG (E2C04_03680).
- Methanesulfonic acid => Sulfite. Methanesulfonic acid + Reduced FMN + Oxygen <=> FMN + Sulfite + H2O + Formaldehyde (R10206, EC 1.14.14.34, 1.14.14.5). Catalysed by FMN reductase: E2C04_03695, E2C04_08885; alkanesulfonate monooxygenase: E2C04_03690.

Other genes on the map:
- E2C04_15390: sulfate ABC transporter substrate-binding protein [K23163]
- E2C04_15380: sulfate ABC transporter permease subunit [K02047]

Name of this pathway: Sulfur metabolism - Nocardioides daphniae
KEGG pathway ndp00920
Class: Metabolism > Energy metabolism
